N-acetylneuraminate degradation in Spiroplasma alleghenense

Class: Amino-sugar metabolism. Proteins placed by automatic annotation (unreviewed entries).

Sub-pathway: D-fructose 6-phosphate from N-acetylneuraminate
Step 5 of 5: glucosamine-6-phosphate deaminase (EC 3.5.99.6). Genes: nagB (SALLE_v1c07940, A0A345Z4D5)
  alpha-D-glucosamine 6-phosphate + H2O = beta-D-fructose 6-phosphate + NH4(+) [RHEA:12172]
